Unassigned in Bacteroides coprocola M16 DSM 17136
Subsystem of AGORA2 Bacteroides coprocola M16 DSM 17136, a genome-scale metabolic model of Bacteroides coprocola M16 DSM 17136, version 2.01. It holds 3 reactions and 3 genes.

reaction | equation | compartment | EC | gene rule | PMID
OAADC: Oxaloacetate Decarboxylase | H+ + Oxaloacetate => CO2 + Pyruvate | cytosol | 1.1.1.38, 1.1.1.40, 4.1.1.-, 4.1.1.3 | 470145.6.peg.2141 and 470145.6.peg.2143 | -
r0422: Isocitrate:NADP+ Oxidoreductase (Decarboxylating) Ec:1.1.1.42 | Isocitrate + NADP+ <=> oxalatosuccinate(3-) + H+ + NADPH | cytosol | 1.1.1.42 | 470145.6.peg.926 | -
r0082: Oxalosuccinate:NADP+ Oxidoreductase (Decarboxylating) Ec:1.1.1.42 | oxalatosuccinate(3-) + H+ => 2-Oxoglutarate + CO2 | cytosol | 1.1.1.42 | 470145.6.peg.926 | -

Genes: 470145.6.peg.2141, 470145.6.peg.2143, 470145.6.peg.926